Pentose phosphate pathway in Paenactinomyces guangxiensis

Class: Carbohydrate degradation. Proteins placed by automatic annotation (unreviewed entries).

Sub-pathway: D-ribose 5-phosphate from D-ribulose 5-phosphate (non-oxidative stage)
Step 1 of 1: ribose-5-phosphate isomerase (EC 5.3.1.6). Genes: rpiA (H1191_11480, A0A7W2A975)
  aldehydo-D-ribose 5-phosphate = D-ribulose 5-phosphate [RHEA:14657]

Sub-pathway: D-glyceraldehyde 3-phosphate and beta-D-fructose 6-phosphate from D-ribose 5-phosphate and D-xylulose 5-phosphate (non-oxidative stage)
Step 2 of 3: transaldolase (EC 2.2.1.2). Genes: fsa (H1191_06845, A0A7W1WQ52)
  D-sedoheptulose 7-phosphate + D-glyceraldehyde 3-phosphate = D-erythrose 4-phosphate + beta-D-fructose 6-phosphate [RHEA:17053]

Sub-pathway: D-ribulose 5-phosphate from D-glucose 6-phosphate (oxidative stage)
Step 1 of 3: glucose-6-phosphate dehydrogenase (NADP(+)) (EC 1.1.1.49); glucose-6-phosphate dehydrogenase [NAD(P)(+)] (EC 1.1.1.363). Genes: zwf (H1191_15615, A0A7W2A8K9)
  D-glucose 6-phosphate + NADP(+) = 6-phospho-D-glucono-1,5-lactone + NADPH + H(+) [RHEA:15841]
Step 3 of 3: phosphogluconate dehydrogenase (NADP(+)-dependent, decarboxylating) (EC 1.1.1.44). Genes: gndA (H1191_15620, A0A7W2A9Z7)
  6-phospho-D-gluconate + NADP(+) = D-ribulose 5-phosphate + CO2 + NADPH [RHEA:10116]
